Protein biosynthesis > ribosome biogenesis > rRNA biosynthesis > ITS2 rRNA removal > pre-rRNA cleavage factor (LAS1)
Malus domestica, MapMan bin assignment (PLAZA 5.0)

Identifier: 17.1.1.9.1
Parent bin: Protein biosynthesis > ribosome biogenesis > rRNA biosynthesis > ITS2 rRNA removal

Genes assigned to this bin (2):
- MD08G1241200
- MD15G1434100
